# Protein homeostasis > protein quality control > ribosome-associated chaperone activities > co-chaperone (Jjj1)

Organism: Digitaria exilis
Source: MapMan bin assignment (PLAZA 5.0)

Genes assigned to this bin (2):
- Dexi3A01G0030520
- Dexi3B01G0031900

Identifier: 19.1.2.2
Parent bin: Protein homeostasis > protein quality control > ribosome-associated chaperone activities
